# Vitamin B6 metabolism - Vitreoscilla stercoraria
KEGG pathway vst00750
Organism: Vitreoscilla stercoraria (Prokaryotes > Bacteria > Betaproteobacteria > Vitreoscilla)
Projected from a reference pathway through KEGG orthologs, so not all of it need apply to this organism.
Class: Metabolism > Metabolism of cofactors and vitamins

## Pyridoxal phosphate biosynthesis, erythrose-4P => pyridoxal-P (module M00124, partly present)
(1) D-Erythrose 4-phosphate <=> 4-Phospho-D-erythronate. Reaction R01825. No gene is listed for this step.
(2) 4-Phospho-D-erythronate <=> 2-Oxo-3-hydroxy-4-phosphobutanoate. Reaction R04210. No gene is listed for this step.
(3) 2-Oxo-3-hydroxy-4-phosphobutanoate <=> O-Phospho-4-hydroxy-L-threonine. O-Phospho-4-hydroxy-L-threonine + 2-Oxoglutarate <=> 2-Oxo-3-hydroxy-4-phosphobutanoate + L-Glutamate (R05085, EC 2.6.1.52). Catalysed by phosphoserine aminotransferase: serC (LVJ81_05385).
(4) O-Phospho-4-hydroxy-L-threonine => 2-Amino-3-oxo-4-phosphonooxybutyrate. O-Phospho-4-hydroxy-L-threonine + NAD+ <=> 2-Amino-3-oxo-4-phosphonooxybutyrate + NADH + H+ (R05681, EC 1.1.1.262). Catalysed by 4-hydroxythreonine-4-phosphate dehydrogenase: pdxA (LVJ81_00135).
(5) 2-Amino-3-oxo-4-phosphonooxybutyrate => 3-Amino-2-oxopropyl phosphate. 2-Amino-3-oxo-4-phosphonooxybutyrate <=> 3-Amino-2-oxopropyl phosphate + CO2 (R07406, EC 1.1.1.262). Catalysed by 4-hydroxythreonine-4-phosphate dehydrogenase: pdxA.
(6) 3-Amino-2-oxopropyl phosphate => Pyridoxine phosphate. 3-Amino-2-oxopropyl phosphate + 1-Deoxy-D-xylulose 5-phosphate <=> Pyridoxine phosphate + Orthophosphate + 2 H2O (R05838, EC 2.6.99.2). Catalysed by pyridoxine 5-phosphate synthase: pdxJ (LVJ81_10820).
(7) Pyridoxine phosphate => Pyridoxal phosphate. Pyridoxine phosphate + Oxygen <=> Hydrogen peroxide + Pyridoxal phosphate (R00278, EC 1.4.3.5). Catalysed by pyridoxamine 5'-phosphate oxidase: pdxH (LVJ81_09130).

## Further reactions
- O-Phospho-4-hydroxy-L-threonine => 4-Hydroxy-L-threonine. O-Phospho-4-hydroxy-L-threonine + H2O <=> 4-Hydroxy-L-threonine + Orthophosphate (R05086, EC 4.2.3.1). Catalysed by threonine synthase: thrC (LVJ81_08080).
- Pyridoxine <=> Pyridoxal. Pyridoxine + Oxygen <=> Pyridoxal + Hydrogen peroxide (R01711, EC 1.4.3.5). Catalysed by pyridoxamine 5'-phosphate oxidase: pdxH.
- Pyridoxamine phosphate => Pyridoxal phosphate. Pyridoxamine phosphate + H2O + Oxygen <=> Pyridoxal phosphate + Ammonia + Hydrogen peroxide (R00277, EC 1.4.3.5). Catalysed by pyridoxamine 5'-phosphate oxidase: pdxH.
- Pyridoxamine <=> Pyridoxal. Pyridoxamine + H2O + Oxygen <=> Pyridoxal + Ammonia + Hydrogen peroxide (R01710, EC 1.4.3.5). Catalysed by pyridoxamine 5'-phosphate oxidase: pdxH.
